Organism: Salicibibacter kimchii. Proteins placed by automatic annotation (unreviewed entries).

Sub-pathway: 1-deoxy-D-xylulose 5-phosphate from D-glyceraldehyde 3-phosphate and pyruvate
Step 1 of 1: 1-deoxy-D-xylulose-5-phosphate synthase (EC 2.2.1.7). Genes: dxs (DT065_01345, A0A345BV12)
  D-glyceraldehyde 3-phosphate + pyruvate + H(+) = 1-deoxy-D-xylulose 5-phosphate + CO2 [RHEA:12605]

Pathway: 1-deoxy-D-xylulose 5-phosphate biosynthesis (metabolic intermediate biosynthesis) in Salicibibacter kimchii.
